Organism: Penicillium roqueforti FM164. Proteins placed by automatic annotation (unreviewed entries).

Sub-pathway: lanosterol from farnesyl diphosphate
Step 1 of 3: squalene synthase (EC 2.5.1.21). Genes: PROQFM164_S07g000176 (W6QLY7)
  2 (2E,6E)-farnesyl diphosphate + NADPH + H(+) = squalene + 2 diphosphate + NADP(+) [RHEA:32295]
  2 (2E,6E)-farnesyl diphosphate + NADH + H(+) = squalene + 2 diphosphate + NAD(+) [RHEA:32299]
Step 1 of 3: squalene synthase (EC 2.5.1.21). Genes: erg-9 (PROQFM164_S09g000032, W6QQ46)
  2 (2E,6E)-farnesyl diphosphate + NADH + H(+) = squalene + 2 diphosphate + NAD(+) [RHEA:32299]
  2 (2E,6E)-farnesyl diphosphate + NADPH + H(+) = squalene + 2 diphosphate + NADP(+) [RHEA:32295]
Step 2 of 3: squalene monooxygenase (EC 1.14.14.17). Genes: Sqle (PROQFM164_S04g000863, W6R2B3)
  squalene + reduced [NADPH--hemoprotein reductase] + O2 = (S)-2,3-epoxysqualene + oxidized [NADPH--hemoprotein reductase] + H2O + H(+) [RHEA:25282]

Pathway: lanosterol biosynthesis (terpene metabolism) in Penicillium roqueforti FM164.
